Organism: Chlamydomonas reinhardtii
Source: MapMan bin assignment (MapMan 3, JGI v5.5)

Genes assigned to this bin (2):
- CHLRE_18g749497v5 (uncharacterized protein)
- CHLRE_18g749647v5 (uncharacterized protein)

MapMan bin: nucleotide metabolism > synthesis > purine > GAR synthetase
Identifier: 23.1.2.2
Parent bin: nucleotide metabolism > synthesis > purine
